Glutathione metabolism in Legionella parisiensis

Class: Sulfur metabolism. Proteins placed by automatic annotation (unreviewed entries).

Member: gamma-glutamyltransferase (EC 2.3.2.2); glutathione gamma-glutamate hydrolase (EC 3.4.19.13). Genes: ggt (lpari_02946, A0A1E5JNF4)
  an N-terminal (5-L-glutamyl)-[peptide] + an alpha-amino acid = 5-L-glutamyl amino acid + an N-terminal L-alpha-aminoacyl-[peptide] [RHEA:23904]
  glutathione + H2O = L-cysteinylglycine + L-glutamate [RHEA:28807]
  an S-substituted glutathione + H2O = an S-substituted L-cysteinylglycine + L-glutamate [RHEA:59468]
